Coenzyme A biosynthesis in Algoriphagus antarcticus

Class: Cofactor biosynthesis. Proteins placed by automatic annotation (unreviewed entries).

Sub-pathway: CoA from (R)-pantothenate
Step 1 of 5: pantothenate kinase (EC 2.7.1.33). Genes: coaX (C8N25_11712, A0A3E0DL76), coaX (C8N25_11631, A0A3E0DMQ3)
  (R)-pantothenate + ATP = (R)-4'-phosphopantothenate + ADP + H(+) [RHEA:16373]
Step 3 of 5: phosphopantothenoylcysteine decarboxylase (EC 4.1.1.36); phosphopantothenate--cysteine ligase (CTP) (EC 6.3.2.5). Genes: coaBC (C8N25_101234, A0A3E0E836)
  N-[(R)-4-phosphopantothenoyl]-L-cysteine + H(+) = (R)-4'-phosphopantetheine + CO2 [RHEA:16793]
  (R)-4'-phosphopantothenate + L-cysteine + CTP = N-[(R)-4-phosphopantothenoyl]-L-cysteine + CMP + diphosphate + H(+) [RHEA:19397]
Step 4 of 5: pantetheine-phosphate adenylyltransferase (EC 2.7.7.3). Genes: coaD (C8N25_12743, A0A3E0DFQ2)
  (R)-4'-phosphopantetheine + ATP + H(+) = 3'-dephospho-CoA + diphosphate [RHEA:19801]
Step 5 of 5: dephospho-CoA kinase (EC 2.7.1.24). Genes: coaE (C8N25_10966, A0A3E0DVJ3)
  3'-dephospho-CoA + ATP = ADP + CoA + H(+) [RHEA:18245]
